A KEGG organism pathway
Organism: Acanthisitta chloris (rifleman) (Eukaryotes > Animals > Birds > Passeriformes)
Projected from a reference pathway through KEGG orthologs, so not all of it need apply to this organism.

Reactions:
* Ammonia => Carbamoyl phosphate. 2 ATP + Ammonia + CO2 + H2O <=> 2 ADP + Orthophosphate + Carbamoyl phosphate (R00149, EC 6.3.4.16). Catalysed by carbamoyl-phosphate synthase (ammonia): CPS1 (103807118).
* Ammonia => L-Glutamine. ATP + L-Glutamate + Ammonia <=> ADP + Orthophosphate + L-Glutamine (R00253, EC 6.3.1.2). Catalysed by glutamine synthetase: GLUL (103800879), 103801726.
* L-Glutamate <=> Ammonia. L-Glutamate + NAD+ + H2O <=> 2-Oxoglutarate + Ammonia + NADH + H+ (R00243, EC 1.4.1.3). Catalysed by glutamate dehydrogenase (NAD(P)+): GLUD1 (103810485).
* L-Glutamate <=> Ammonia. L-Glutamate + NADP+ + H2O <=> 2-Oxoglutarate + Ammonia + NADPH + H+ (R00248, EC 1.4.1.3). Catalysed by glutamate dehydrogenase (NAD(P)+): GLUD1.
* CO2 => HCO3-. HCO3- + H+ <=> CO2 + H2O (R10092, EC 4.2.1.1). Catalysed by carbonic anhydrase: CA7 (103801085), CA12 (103801825), 103801960, 103803349, CA13 (103804330), 103804332, 103805187, 103805902, 103806727, CA6 (103809096), CA8 (103809178); carbonic anhydrase 2: CA2 (103807028); carbonic anhydrase 4: 103811002.

The pathway described above: Nitrogen metabolism - Acanthisitta chloris (rifleman)
KEGG pathway achl00910
Class: Metabolism > Energy metabolism
